Protein sumoylation in Dothidotthia symphoricarpi CBS 119687

Class: Protein modification. Proteins placed by automatic annotation (unreviewed entries).

Other members. Genes: P153DRAFT_371317 (A0A6A5ZYQ7), P153DRAFT_386683 (A0A6A6ABM9), P153DRAFT_383628 (A0A6A6AHV4)
